RNA biosynthesis > DNA-binding transcriptional regulation > other all-alpha-helix DNA-binding domain > BBX family > class-V transcription factor
Solanum tuberosum, MapMan bin assignment (Mercator4 v7, UniTato)

Identifier: 14.5.4.5.5
Parent bin: RNA biosynthesis > DNA-binding transcriptional regulation > other all-alpha-helix DNA-binding domain > BBX family

Genes assigned to this bin (7):
Soltu.DM.02G018950 Soltu.DM.06G021830 Soltu.DM.07G018020 Soltu.DM.07G018620 Soltu.DM.10G002110 Soltu.DM.12G022990 Soltu.DM.12G023110
